Pathway: Biosynthesis of unsaturated fatty acids - Dendrobates tinctorius (dyeing poison frog)
KEGG pathway dtc01040
Organism: Dendrobates tinctorius (dyeing poison frog) (Eukaryotes > Animals > Amphibians > Anura)
Derived from the reference map by orthology, which does not show that the pathway is active here.
Class: Metabolism > Lipid metabolism

## beta-Oxidation, peroxisome, VLCFA (module M00861, complete in this genome)
1) (6Z,9Z,12Z,15Z,18Z,21Z)-Tetracosahexaenoyl-CoA => (2E,6Z,9Z,12Z,15Z,18Z,21Z)-Tetracosaheptaenoyl-CoA. (6Z,9Z,12Z,15Z,18Z,21Z)-Tetracosahexaenoyl-CoA + Oxygen <=> (2E,6Z,9Z,12Z,15Z,18Z,21Z)-Tetracosaheptaenoyl-CoA + Hydrogen peroxide (R07934, EC 1.3.3.6). Catalysed by acyl-CoA oxidase: ACOX3 (141088464), ACOX1 (141099857).
2) (2E,6Z,9Z,12Z,15Z,18Z,21Z)-Tetracosaheptaenoyl-CoA => (3R,6Z,9Z,12Z,15Z,18Z,21Z)-3-Hydroxytetracosahexaenoyl-CoA. (3R,6Z,9Z,12Z,15Z,18Z,21Z)-3-Hydroxytetracosahexaenoyl-CoA <=> (2E,6Z,9Z,12Z,15Z,18Z,21Z)-Tetracosaheptaenoyl-CoA + H2O (R07935, EC 4.2.1.119). Catalysed by (3R)-3-hydroxyacyl-CoA dehydrogenase / 3a,7a,12a-trihydroxy-5b-cholest-24-enoyl-CoA hydratase / enoyl-CoA hydratase 2: HSD17B4 (141058662).
3) (3R,6Z,9Z,12Z,15Z,18Z,21Z)-3-Hydroxytetracosahexaenoyl-CoA => (6Z,9Z,12Z,15Z,18Z,21Z)-3-Oxotetracosahexaenoyl-CoA. (3R,6Z,9Z,12Z,15Z,18Z,21Z)-3-Hydroxytetracosahexaenoyl-CoA + NAD+ <=> (6Z,9Z,12Z,15Z,18Z,21Z)-3-Oxotetracosahexaenoyl-CoA + NADH + H+ (R07936, EC 1.1.1.-). Catalysed by (3R)-3-hydroxyacyl-CoA dehydrogenase / 3a,7a,12a-trihydroxy-5b-cholest-24-enoyl-CoA hydratase / enoyl-CoA hydratase 2: HSD17B4.
4) (6Z,9Z,12Z,15Z,18Z,21Z)-3-Oxotetracosahexaenoyl-CoA => (4Z,7Z,10Z,13Z,16Z,19Z)-Docosahexaenoyl-CoA. (4Z,7Z,10Z,13Z,16Z,19Z)-Docosahexaenoyl-CoA + Acetyl-CoA <=> CoA + (6Z,9Z,12Z,15Z,18Z,21Z)-3-Oxotetracosahexaenoyl-CoA (R07937, EC 2.3.1.16). Catalysed by acetyl-CoA acyltransferase 1: ACAA1 (141095470).
5) New starting compound: (6Z,9Z,12Z,15Z,18Z)-Tetracosapentaenoyl-CoA => (2E,6Z,9Z,12Z,15Z,18Z)-Tetracosahexaenoyl-CoA. (6Z,9Z,12Z,15Z,18Z)-Tetracosapentaenoyl-CoA + Oxygen <=> (2E,6Z,9Z,12Z,15Z,18Z)-Tetracosahexaenoyl-CoA + Hydrogen peroxide (R07950, EC 1.3.3.6). Catalysed by acyl-CoA oxidase: ACOX3, ACOX1.
6) (2E,6Z,9Z,12Z,15Z,18Z)-Tetracosahexaenoyl-CoA => (3R,6Z,9Z,12Z,15Z,18Z)-3-Hydroxytetracosapentaenoyl-CoA. (3R,6Z,9Z,12Z,15Z,18Z)-3-Hydroxytetracosapentaenoyl-CoA <=> (2E,6Z,9Z,12Z,15Z,18Z)-Tetracosahexaenoyl-CoA + H2O (R07951, EC 4.2.1.119). Catalysed by (3R)-3-hydroxyacyl-CoA dehydrogenase / 3a,7a,12a-trihydroxy-5b-cholest-24-enoyl-CoA hydratase / enoyl-CoA hydratase 2: HSD17B4.
7) (3R,6Z,9Z,12Z,15Z,18Z)-3-Hydroxytetracosapentaenoyl-CoA => (6Z,9Z,12Z,15Z,18Z)-3-Oxotetracosapentaenoyl-CoA. (3R,6Z,9Z,12Z,15Z,18Z)-3-Hydroxytetracosapentaenoyl-CoA + NAD+ <=> (6Z,9Z,12Z,15Z,18Z)-3-Oxotetracosapentaenoyl-CoA + NADH + H+ (R07952, EC 1.1.1.-). Catalysed by (3R)-3-hydroxyacyl-CoA dehydrogenase / 3a,7a,12a-trihydroxy-5b-cholest-24-enoyl-CoA hydratase / enoyl-CoA hydratase 2: HSD17B4.
8) (6Z,9Z,12Z,15Z,18Z)-3-Oxotetracosapentaenoyl-CoA => (4Z,7Z,10Z,13Z,16Z)-Docosapentaenoyl-CoA. (4Z,7Z,10Z,13Z,16Z)-Docosapentaenoyl-CoA + Acetyl-CoA <=> CoA + (6Z,9Z,12Z,15Z,18Z)-3-Oxotetracosapentaenoyl-CoA (R07953, EC 2.3.1.16). Catalysed by acetyl-CoA acyltransferase 1: ACAA1.

## Further reactions
  (4Z,7Z,10Z,13Z,16Z,19Z)-Docosahexaenoyl-CoA => (4Z,7Z,10Z,13Z,16Z,19Z)-Docosahexaenoic acid. (4Z,7Z,10Z,13Z,16Z,19Z)-Docosahexaenoyl-CoA + H2O <=> CoA + (4Z,7Z,10Z,13Z,16Z,19Z)-Docosahexaenoic acid (R08180, EC 3.1.2.2). Catalysed by acyl-coenzyme A thioesterase 1/2/4: 141098437.
  Palmitoyl-CoA => Hexadecanoic acid. Palmitoyl-CoA + H2O <=> CoA + Hexadecanoic acid (R01274, EC 3.1.2.2). Catalysed by acyl-coenzyme A thioesterase 1/2/4: 141098437; acyl-coenzyme A thioesterase 7: ACOT7 (141074203).
  Palmitoyl-CoA => 3-Oxostearoyl-CoA + CO2 + CoA. Malonyl-CoA + Palmitoyl-CoA <=> 3-Oxostearoyl-CoA + CoA + CO2 (R07758, EC 2.3.1.199). Catalysed by elongation of very long chain fatty acids protein 6: 141072867, ELOVL6 (141086160).
  3-Hydroxyoctadecanoyl-CoA => (2E)-Octadecenoyl-CoA. 3-Hydroxyoctadecanoyl-CoA <=> (2E)-Octadecenoyl-CoA + H2O (R07760, EC 4.2.1.134). Catalysed by very-long-chain (3R)-3-hydroxyacyl-CoA dehydratase: HACD4 (141047572), 141054978, HACD3 (141084271), HACD1 (141095674).
  NADPH + H+ + (2E)-Octadecenoyl-CoA => Stearoyl-CoA. (2E)-Octadecenoyl-CoA + NADPH + H+ <=> Stearoyl-CoA + NADP+ (R07761, EC 1.3.1.93). Catalysed by very-long-chain enoyl-CoA reductase: 141085835, TECR (141100324).
  Stearoyl-CoA => Oleoyl-CoA. Stearoyl-CoA + 2 Ferrocytochrome b5 + Oxygen + 2 H+ <=> Oleoyl-CoA + 2 Ferricytochrome b5 + 2 H2O (R02222, EC 1.14.19.1). Catalysed by stearoyl-CoA desaturase (Delta-9 desaturase): SCD (141098193).
  Oleoyl-CoA => (9Z)-Octadecenoic acid. Oleoyl-CoA + H2O <=> CoA + (9Z)-Octadecenoic acid (R08176, EC 3.1.2.2). Catalysed by acyl-coenzyme A thioesterase 1/2/4: 141098437; acyl-coenzyme A thioesterase 7: ACOT7.
  Linoleoyl-CoA => gamma-Linolenoyl-CoA. Linoleoyl-CoA + 2 Ferrocytochrome b5 + Oxygen + 2 H+ <=> gamma-Linolenoyl-CoA + 2 Ferricytochrome b5 + 2 H2O (R03814, EC 1.14.19.3). Catalysed by acyl-CoA 6-desaturase (Delta-6 desaturase): 141088075.
  gamma-Linolenoyl-CoA => (6Z,9Z,12Z)-Octadecatrienoic acid. gamma-Linolenoyl-CoA + H2O <=> CoA + (6Z,9Z,12Z)-Octadecatrienoic acid (R08181, EC 3.1.2.2). Catalysed by acyl-coenzyme A thioesterase 1/2/4: 141098437; acyl-coenzyme A thioesterase 7: ACOT7.
  Linoleoyl-CoA => Linoleate. Linoleoyl-CoA + H2O <=> CoA + Linoleate (R08177, EC 3.1.2.2). Catalysed by acyl-coenzyme A thioesterase 1/2/4: 141098437; acyl-coenzyme A thioesterase 7: ACOT7.
  (9Z,12Z,15Z)-Octadecatrienoyl-CoA => (6Z,9Z,12Z,15Z)-Octadecatetraenoyl-CoA. (9Z,12Z,15Z)-Octadecatrienoyl-CoA + 2 Ferrocytochrome b5 + Oxygen + 2 H+ <=> (6Z,9Z,12Z,15Z)-Octadecatetraenoyl-CoA + 2 Ferricytochrome b5 + 2 H2O (R07933, EC 1.14.19.3). Catalysed by acyl-CoA 6-desaturase (Delta-6 desaturase): 141088075.
  (9Z,12Z,15Z)-Octadecatrienoyl-CoA => (9Z,12Z,15Z)-Octadecatrienoic acid. (9Z,12Z,15Z)-Octadecatrienoyl-CoA + H2O <=> CoA + (9Z,12Z,15Z)-Octadecatrienoic acid (R08178, EC 3.1.2.2). Catalysed by acyl-coenzyme A thioesterase 1/2/4: 141098437; acyl-coenzyme A thioesterase 7: ACOT7.
  Oleoyl-CoA => (6Z,9Z)-Octadecadienoyl-CoA. Oleoyl-CoA + 2 Ferrocytochrome b5 + Oxygen + 2 H+ <=> (6Z,9Z)-Octadecadienoyl-CoA + 2 Ferricytochrome b5 + 2 H2O (R12167, EC 1.14.19.3). Catalysed by acyl-CoA 6-desaturase (Delta-6 desaturase): 141088075.
  Stearoyl-CoA => Octadecanoic acid. Stearoyl-CoA + H2O <=> CoA + Octadecanoic acid (R08174, EC 3.1.2.2). Catalysed by acyl-coenzyme A thioesterase 1/2/4: 141098437; acyl-coenzyme A thioesterase 7: ACOT7.
  Eicosanoyl-CoA => Icosanoic acid. Eicosanoyl-CoA + H2O <=> CoA + Icosanoic acid (R08175, EC 3.1.2.2). Catalysed by acyl-coenzyme A thioesterase 1/2/4: 141098437.
  (9Z,12Z,15Z,18Z,21Z)-Tetracosapentaenoyl-CoA => (6Z,9Z,12Z,15Z,18Z,21Z)-Tetracosahexaenoyl-CoA. (9Z,12Z,15Z,18Z,21Z)-Tetracosapentaenoyl-CoA + 2 Ferrocytochrome b5 + Oxygen + 2 H+ <=> (6Z,9Z,12Z,15Z,18Z,21Z)-Tetracosahexaenoyl-CoA + 2 Ferricytochrome b5 + 2 H2O (R11110, EC 1.14.19.3). Catalysed by acyl-CoA 6-desaturase (Delta-6 desaturase): 141088075.
  (9Z,12Z,15Z,18Z)-Tetracosatetraenoyl-CoA => (6Z,9Z,12Z,15Z,18Z)-Tetracosapentaenoyl-CoA. (9Z,12Z,15Z,18Z)-Tetracosatetraenoyl-CoA + 2 Ferrocytochrome b5 + Oxygen + 2 H+ <=> (6Z,9Z,12Z,15Z,18Z)-Tetracosapentaenoyl-CoA + 2 Ferricytochrome b5 + 2 H2O (R11111, EC 1.14.19.3). Catalysed by acyl-CoA 6-desaturase (Delta-6 desaturase): 141088075.
  Icosenoyl-CoA => (8Z,11Z)-Icosadienoyl-CoA. Icosenoyl-CoA + 2 Ferrocytochrome b5 + Oxygen + 2 H+ <=> (8Z,11Z)-Icosadienoyl-CoA + 2 Ferricytochrome b5 + 2 H2O (R12168, EC 1.14.19.3). Catalysed by acyl-CoA 6-desaturase (Delta-6 desaturase): 141088075.
  (8Z,11Z)-Icosadienoyl-CoA => (5Z,8Z,11Z)-Icosatrienoyl-CoA. (8Z,11Z)-Icosadienoyl-CoA + 2 Ferrocytochrome b5 + Oxygen + 2 H+ <=> (5Z,8Z,11Z)-Icosatrienoyl-CoA + 2 Ferricytochrome b5 + 2 H2O (R12169, EC 1.14.19.44). Catalysed by acyl-CoA (8-3)-desaturase (Delta-5 desaturase): FADS1 (141088076).
  (11Z,14Z,17Z)-Icosatrienoyl-CoA => (8Z,11Z,14Z,17Z)-Icosatetraenoyl-CoA. (11Z,14Z,17Z)-Icosatrienoyl-CoA + 2 Ferrocytochrome b5 + Oxygen + 2 H+ <=> (8Z,11Z,14Z,17Z)-Icosatetraenoyl-CoA + 2 Ferricytochrome b5 + 2 H2O (R12170, EC 1.14.19.3). Catalysed by acyl-CoA 6-desaturase (Delta-6 desaturase): 141088075.
  (8Z,11Z,14Z,17Z)-Icosatetraenoyl-CoA => (5Z,8Z,11Z,14Z,17Z)-Icosapentaenoyl-CoA. (8Z,11Z,14Z,17Z)-Icosatetraenoyl-CoA + 2 Ferrocytochrome b5 + Oxygen + 2 H+ <=> (5Z,8Z,11Z,14Z,17Z)-Icosapentaenoyl-CoA + 2 Ferricytochrome b5 + 2 H2O (R11060, EC 1.14.19.44). Catalysed by acyl-CoA (8-3)-desaturase (Delta-5 desaturase): FADS1.
  (5Z,8Z,11Z,14Z,17Z)-Icosapentaenoyl-CoA => (5Z,8Z,11Z,14Z,17Z)-Icosapentaenoic acid. (5Z,8Z,11Z,14Z,17Z)-Icosapentaenoyl-CoA + H2O <=> CoA + (5Z,8Z,11Z,14Z,17Z)-Icosapentaenoic acid (R08179, EC 3.1.2.2). Catalysed by acyl-coenzyme A thioesterase 1/2/4: 141098437.
  (11Z,14Z)-Icosadienoyl-CoA => 8,11,14-Eicosatrienoyl-CoA. (11Z,14Z)-Icosadienoyl-CoA + 2 Ferrocytochrome b5 + Oxygen + 2 H+ <=> 8,11,14-Eicosatrienoyl-CoA + 2 Ferricytochrome b5 + 2 H2O (R12171, EC 1.14.19.3). Catalysed by acyl-CoA 6-desaturase (Delta-6 desaturase): 141088075.
  8,11,14-Eicosatrienoyl-CoA => Dihomo-gamma-linolenate. 8,11,14-Eicosatrienoyl-CoA + H2O <=> CoA + Dihomo-gamma-linolenate (R08182, EC 3.1.2.2). Catalysed by acyl-coenzyme A thioesterase 1/2/4: 141098437.
  8,11,14-Eicosatrienoyl-CoA => Arachidonyl-CoA. 8,11,14-Eicosatrienoyl-CoA + 2 Ferrocytochrome b5 + Oxygen + 2 H+ <=> Arachidonyl-CoA + 2 Ferricytochrome b5 + 2 H2O (R11059, EC 1.14.19.44). Catalysed by acyl-CoA (8-3)-desaturase (Delta-5 desaturase): FADS1.
  Arachidonyl-CoA => Arachidonate. Arachidonyl-CoA + H2O <=> CoA + Arachidonate (R08183, EC 3.1.2.2). Catalysed by acyl-coenzyme A thioesterase 1/2/4: 141098437.
  Palmitoyl-CoA => Sapienoyl-CoA. Palmitoyl-CoA + 2 Ferrocytochrome b5 + Oxygen + 2 H+ <=> Sapienoyl-CoA + 2 Ferricytochrome b5 + 2 H2O (R12172, EC 1.14.19.3). Catalysed by acyl-CoA 6-desaturase (Delta-6 desaturase): 141088075.
  Palmitoyl-CoA => Palmitoleoyl-CoA. Palmitoyl-CoA + 2 Ferrocytochrome b5 + Oxygen + 2 H+ <=> Palmitoleoyl-CoA + 2 Ferricytochrome b5 + 2 H2O (R12173, EC 1.14.19.1). Catalysed by stearoyl-CoA desaturase (Delta-9 desaturase): SCD.

## Other genes on the map
  ELOVL2 (141082734): elongation of very long chain fatty acids protein 2 [K10205; EC 2.3.1.199]
  ELOVL5 (141100589): elongation of very long chain fatty acids protein 5 [K10244; EC 2.3.1.199]
  ELOVL1 (141048681): elongation of very long chain fatty acids protein 1 [K10247; EC 2.3.1.199]
  141073458: elongation of very long chain fatty acids protein 4 [K10249; EC 2.3.1.199]
  ELOVL4 (141100918): elongation of very long chain fatty acids protein 4 [K10249; EC 2.3.1.199]
  ELOVL7 (141097188): elongation of very long chain fatty acids protein 7 [K10250; EC 2.3.1.199]

## Modules complete in this genome
  beta-Oxidation, peroxisome, VLCFA (M00861)
